Myo-inositol degradation into D-glucuronate in Chrysolophus pictus

Class: Polyol metabolism. Proteins placed by automatic annotation (unreviewed entries).

Sub-pathway: D-glucuronate from myo-inositol
Step 1 of 1: inositol oxygenase (EC 1.13.99.1). Genes: ENSCPIG00010003847.1 (A0A8C3L4G9)
  myo-inositol + O2 = D-glucuronate + H2O + H(+) [RHEA:23696]
